Pathway: Homologous recombination - Aromatoleum petrolei
KEGG pathway apet03440
Organism: Aromatoleum petrolei (Prokaryotes > Bacteria > Betaproteobacteria > Aromatoleum)
Derived from the reference map by orthology, which does not show that the pathway is active here.
Class: Genetic Information Processing > Replication and repair

Genes:
* recJ (ToN1_46130): Single-stranded-DNA-specific exonuclease [K07462; EC 3.1.-.-]
* ToN1_05820: Single-strand DNA-binding protein [K03111]
* ssb1 (ToN1_07490): Single-strand DNA-binding protein [K03111]
* ssb2 (ToN1_19340): Single-stranded DNA-binding protein [K03111]
* recO (ToN1_09860): DNA repair protein [K03584]
* recR (ToN1_33550): Recombination protein [K06187]
* recA (ToN1_22320): DNA recombination and repair protein [K03553]
* polA (ToN1_30700): DNA polymerase I [K02335; EC 2.7.7.7]
* ruvA (ToN1_30550): Holliday junction ATP-dependent DNA helicase [K03550]
* ruvB (ToN1_30540): Holliday junction ATP-dependent DNA helicase [K03551; EC 5.6.2.4]
* ruvC (ToN1_29990): Crossover junction endodeoxyribonuclease [K01159; EC 3.1.21.10]
* recG (ToN1_21570): ATP-dependent DNA helicase [K03655; EC 5.6.2.4]
* recB (ToN1_27310): RecBCD enzyme, subunit [K03582; EC 3.1.11.5]
* recC (ToN1_27300): RecBCD enzyme, subunit [K03583; EC 3.1.11.5]
